Molybdopterin biosynthesis in Hespellia stercorisuis DSM 15480

Class: Cofactor biosynthesis. Proteins placed by automatic annotation (unreviewed entries).

Member: molybdopterin molybdotransferase (EC 2.10.1.1). Genes: SAMN02745243_03478 (A0A1M6UE33)
  adenylyl-molybdopterin + molybdate = Mo-molybdopterin + AMP + H(+) [RHEA:35047]
Member: GTP 3',8-cyclase (EC 4.1.99.22). Genes: moaA (SAMN02745243_01280, A0A1M6LVY4)
  GTP + AH2 + S-adenosyl-L-methionine = (8S)-3',8-cyclo-7,8-dihydroguanosine 5'-triphosphate + 5'-deoxyadenosine + L-methionine + A + H(+) [RHEA:49576]
Member: cyclic pyranopterin monophosphate synthase (EC 4.6.1.17). Genes: moaC (SAMN02745243_03477, A0A1M6UE02)
  (8S)-3',8-cyclo-7,8-dihydroguanosine 5'-triphosphate = cyclic pyranopterin phosphate + diphosphate [RHEA:49580]
Other members. Genes: SAMN02745243_01281 (A0A1M6LVW5)
